Vesicle trafficking > post-Golgi trafficking > vesicle tethering > HOPS/CORVET tethering complexes
Ananas comosus, MapMan bin assignment (PLAZA 5.0)

Identifier: 22.3.4.9
Parent bin: Vesicle trafficking > post-Golgi trafficking > vesicle tethering
Child terms with annotated genes: Vesicle trafficking > post-Golgi trafficking > vesicle tethering > HOPS/CORVET tethering complexes > component VPS11 (1); Vesicle trafficking > post-Golgi trafficking > vesicle tethering > HOPS/CORVET tethering complexes > component VPS16/VCL1 (1); Vesicle trafficking > post-Golgi trafficking > vesicle tethering > HOPS/CORVET tethering complexes > component VPS18 (3); Vesicle trafficking > post-Golgi trafficking > vesicle tethering > HOPS/CORVET tethering complexes > component VPS33 (1); Vesicle trafficking > post-Golgi trafficking > vesicle tethering > HOPS/CORVET tethering complexes > HOPS-specific component VPS39 (1); Vesicle trafficking > post-Golgi trafficking > vesicle tethering > HOPS/CORVET tethering complexes > HOPS-specific component VPS41/VAM2 (2); Vesicle trafficking > post-Golgi trafficking > vesicle tethering > HOPS/CORVET tethering complexes > CORVET-specific component VPS3 (1); Vesicle trafficking > post-Golgi trafficking > vesicle tethering > HOPS/CORVET tethering complexes > CORVET-specific component VPS8 (1)

Vesicle trafficking > post-Golgi trafficking > vesicle tethering > HOPS/CORVET tethering complexes > component VPS11 (1):
Aco021403

Vesicle trafficking > post-Golgi trafficking > vesicle tethering > HOPS/CORVET tethering complexes > component VPS16/VCL1 (1):
Aco006227

Vesicle trafficking > post-Golgi trafficking > vesicle tethering > HOPS/CORVET tethering complexes > component VPS18 (3):
Aco028869, Aco024970, Aco029385

Vesicle trafficking > post-Golgi trafficking > vesicle tethering > HOPS/CORVET tethering complexes > component VPS33 (1):
LOC109707650

Vesicle trafficking > post-Golgi trafficking > vesicle tethering > HOPS/CORVET tethering complexes > HOPS-specific component VPS39 (1):
- Aco010423

Vesicle trafficking > post-Golgi trafficking > vesicle tethering > HOPS/CORVET tethering complexes > HOPS-specific component VPS41/VAM2 (2):
- Aco010647
- LOC109713001 (vacuolar protein sorting-associated protein 41 homolog)

Vesicle trafficking > post-Golgi trafficking > vesicle tethering > HOPS/CORVET tethering complexes > CORVET-specific component VPS3 (1):
- LOC109723140 (transforming growth factor-beta receptor-associated protein 1)

Vesicle trafficking > post-Golgi trafficking > vesicle tethering > HOPS/CORVET tethering complexes > CORVET-specific component VPS8 (1):
- Aco000018
